# Xylene degradation - Ornithinimicrobium pratense
KEGG pathway serw00622
Organism: Ornithinimicrobium pratense (Prokaryotes > Bacteria > Actinomycetota > Ornithinimicrobium)
Derived from the reference map by orthology, which does not show that the pathway is active here.
Class: Metabolism > Xenobiotics biodegradation and metabolism

Reactions
4-Methylcatechol => 2-Hydroxy-5-methyl-cis,cis-muconic semialdehyde. 4-Methylcatechol + Oxygen <=> 2-Hydroxy-5-methyl-cis,cis-muconic semialdehyde (R05295, EC 1.13.11.2). Catalysed by catechol 2,3-dioxygenase: FY030_06060.
2,3-Dihydroxytoluene => 2-Hydroxy-6-keto-2,4-heptadienoate. 2,3-Dihydroxytoluene + Oxygen <=> 2-Hydroxy-6-keto-2,4-heptadienoate (R04089, EC 1.13.11.2). Catalysed by catechol 2,3-dioxygenase: FY030_06060.
